EMBL GEMs Rickettsia felis URRWXCal2 URRWXCal2 California 2: Exchange and demand reactions
Organism: Rickettsia felis URRWXCal2 URRWXCal2 California 2
106 reactions.

Boundary reactions, extracellular space, both ways: H2O; H+; 2-Oxobutanoate; L-Leucine; 3-Methylbutanoic acid; 4-Hydroxybenzoate; Chloride; Acetoacetate; Acetaldehyde; Acetate; N-Acetylneuraminate; Phosphate; Riboflavin; Adenosine; Ammonium; 2-Oxoglutarate; L-Malate; L-Asparagine; D-Alanine; L-Threonine; L-Arginine; Cys-Gly; N-Acetyl-D-glucosamine(anhydrous)N-Acetylmuramic acid; D Arabinose; Fe3+; L-Lysine; L-Aspartate; L-Phenylalanine; Potassium; L-Proline; Methanol; Butyrate (n-C4:0); Benzoate; Calcium; Citrate; Magnesium; Mn2+; Co2+; Zinc; Succinate; Formate; Oxalate; CO2; Coenzyme A; Cu2+; O2; L-Glutamate; Decanoate (n-C10:0); Phosphoethanolamine KDO(2)-lipid (A); Ethanolamine; Ethanol; H2; Fe2+; Enterochelin; Fe-enterobactin; Folate; Fumarate; Sn-Glycero-3-phosphoethanolamine; D-Galactose; D-Glucuronate; Glycerol 3-phosphate; Glycine betaine; Glycerol; GMP; Guanine; Hydrogen sulfide; L-Histidine; 4-Hydroxyphenylacetate; Hypoxanthine; Hexanoate (n-C6:0); Isocitrate; L-Isoleucine; KDO(2)-lipid IV(A); Two linked disacharide pentapeptide murein units (uncrosslinked, middle of chain); Two disacharide linked murein units, pentapeptide crosslinked tetrapeptide (A2pm->D-ala) (middle of chain); Three disacharide linked murein units (pentapeptide crosslinked tetrapeptide (A2pm->D-ala) tetrapeptide corsslinked tetrapeptide (A2pm->D-ala)) (middle of chain); Two disacharide linked murein units, tetrapeptide corsslinked tetrapeptide (A2pm->D-ala) (middle of chain); Three disacharide linked murein units (tetrapeptide crosslinked tetrapeptide (A2pm->D-ala) & tetrapeptide corsslinked tetrapeptide (A2pm->D-ala)) (middle of chain); Two linked disacharide pentapeptide and tetrapeptide murein units (uncrosslinked, middle of chain); Two linked disacharide tetrapeptide murein units (uncrosslinked, middle of chain); Two linked disacharide tetrapeptide and tripeptide murein units (uncrosslinked, middle of chain); Two linked disacharide pentapeptide and tripeptide murein units (uncrosslinked, middle of chain); L-Methionine; NMN; Nitrite; Nitrate; Uridine; Octanoate (n-C8:0); Phthiocerol dimycocerosate A (Mtb); (R)-Pantothenate; Pyridoxamine; Pyruvate; Sulfate; L-Tryptophan; L-Tyrosine; L-Valine; Ribitol; Spermidine; Shikimate; Sulfur; Thiamin; Thymine.
Boundary reactions, cytosol, leaves the system: 2-Octaprenyl-6-hydroxyphenol; 5'-deoxyribose; Heme O; Lipoate (protein bound).